L-phenylalanine degradation in Sphingobium quisquiliarum P25

Class: Amino-acid degradation. Proteins placed by automatic annotation (unreviewed entries).

Sub-pathway: acetoacetate and fumarate from L-phenylalanine
Step 1 of 6: phenylalanine 4-monooxygenase (EC 1.14.16.1). Genes: L288_17260 (T0HR72)
  (6R)-L-erythro-5,6,7,8-tetrahydrobiopterin + L-phenylalanine + O2 = (4aS,6R)-4a-hydroxy-L-erythro-5,6,7,8-tetrahydrobiopterin + L-tyrosine [RHEA:20273]
Step 4 of 6: homogentisate 1,2-dioxygenase (EC 1.13.11.5). Genes: hmgA (L288_15640, T0HZE2)
  homogentisate + O2 = 4-maleylacetoacetate + H(+) [RHEA:15449]

Not placed at a step:
Other members. Genes: L288_15635 (T0GSE0)
